A KEGG organism pathway
Organism: Acidovorax sp. JS42 (Prokaryotes > Bacteria > Betaproteobacteria > Acidovorax)
The steps and any description are KEGG's general ones. This genome's genes are matched to them by orthology.

[Reaction sequence 1 (genes listed for only part of it)]
(1) Chorismate <=> 4-Hydroxybenzoate. Reaction R01302. No gene is listed for this step.
(2) 4-Hydroxybenzoate + all-trans-Polyprenyl diphosphate => 4-Hydroxy-3-polyprenylbenzoate. all-trans-Polyprenyl diphosphate + 4-Hydroxybenzoate <=> 4-Hydroxy-3-polyprenylbenzoate + Diphosphate (R05000, EC 2.5.1.39). Catalysed by 4-hydroxybenzoate polyprenyltransferase: Ajs_0380.
(3) 4-Hydroxy-3-polyprenylbenzoate => 2-Polyprenylphenol. 2-Polyprenylphenol + CO2 <=> 4-Hydroxy-3-polyprenylbenzoate (R04985, EC 4.1.1.98). Catalysed by 4-hydroxy-3-polyprenylbenzoate decarboxylase: Ajs_3225; flavin prenyltransferase: Ajs_3224.
(4) 2-Polyprenylphenol => 2-Polyprenyl-6-hydroxyphenol. Reaction R08768. No gene is listed for this step.
(5) 2-Polyprenyl-6-hydroxyphenol => 2-Polyprenyl-6-methoxyphenol. 2-Polyprenyl-6-hydroxyphenol + S-Adenosyl-L-methionine <=> 2-Polyprenyl-6-methoxyphenol + S-Adenosyl-L-homocysteine (R08769, EC 2.1.1.222). Catalysed by 2-polyprenyl-6-hydroxyphenyl methylase / 3-demethylubiquinone-9 3-methyltransferase: Ajs_2462.
(6) 2-Polyprenyl-6-methoxyphenol => 2-Methoxy-6-all-trans-polyprenyl-1,4-benzoquinol. Reaction R12658. No gene is listed for this step.
(7) 2-Methoxy-6-all-trans-polyprenyl-1,4-benzoquinol => 5-Methoxy-2-methyl-3-(all-trans-polyprenyl)benzene-1,4-diol. S-Adenosyl-L-methionine + 2-Methoxy-6-all-trans-polyprenyl-1,4-benzoquinol <=> S-Adenosyl-L-homocysteine + 5-Methoxy-2-methyl-3-(all-trans-polyprenyl)benzene-1,4-diol (R09737, EC 2.1.1.201). Catalysed by demethylmenaquinone methyltransferase / 2-methoxy-6-polyprenyl-1,4-benzoquinol methylase: Ajs_0867.
(8) 5-Methoxy-2-methyl-3-(all-trans-polyprenyl)benzene-1,4-diol => 3-Demethylubiquinol. 5-Methoxy-2-methyl-3-(all-trans-polyprenyl)benzene-1,4-diol + Reduced acceptor + Oxygen <=> 3-Demethylubiquinol + Acceptor + H2O (R12067, EC 1.14.99.60). Catalysed by 3-demethoxyubiquinol 3-hydroxylase: Ajs_0681.
(9) 3-Demethylubiquinol => Ubiquinol. S-Adenosyl-L-methionine + 3-Demethylubiquinol <=> S-Adenosyl-L-homocysteine + Ubiquinol (R12657, EC 2.1.1.64). Catalysed by 2-polyprenyl-6-hydroxyphenyl methylase / 3-demethylubiquinone-9 3-methyltransferase: Ajs_2462.

[Further reactions]
  1,4-Dihydroxy-2-naphthoyl-CoA => 1,4-Dihydroxy-2-naphthoate. 1,4-Dihydroxy-2-naphthoyl-CoA + H2O <=> 1,4-Dihydroxy-2-naphthoate + CoA (R07262, EC 3.1.2.28). Catalysed by 1,4-dihydroxy-2-naphthoyl-CoA hydrolase: Ajs_0044.
  Demethylmenaquinol => Menaquinol. Demethylmenaquinol + S-Adenosyl-L-methionine <=> Menaquinol + S-Adenosyl-L-homocysteine (R09736, EC 2.1.1.163). Catalysed by demethylmenaquinone methyltransferase / 2-methoxy-6-polyprenyl-1,4-benzoquinol methylase: Ajs_0867.
  Links 2-Polyprenyl-3-methyl-6-methoxy-1,4-benzoquinone and 2-Polyprenyl-3-methyl-5-hydroxy-6-methoxy-1,4-benzoquinone. 2-Polyprenyl-3-methyl-6-methoxy-1,4-benzoquinone + Reduced acceptor + Oxygen <=> 2-Polyprenyl-3-methyl-5-hydroxy-6-methoxy-1,4-benzoquinone + Acceptor + H2O (R08775, EC 1.14.13.-). Catalysed by 3-demethoxyubiquinol 3-hydroxylase: Ajs_0681.
  3-(4-Hydroxyphenyl)pyruvate => Homogentisate. 3-(4-Hydroxyphenyl)pyruvate + Oxygen <=> Homogentisate + CO2 (R02521, EC 1.13.11.27). Catalysed by 4-hydroxyphenylpyruvate dioxygenase: Ajs_0520.
  2-Polyprenyl-6-methoxy-1,4-benzoquinone + S-Adenosyl-L-methionine <=> 2-Polyprenyl-3-methyl-6-methoxy-1,4-benzoquinone + S-Adenosyl-L-homocysteine (R08774). Catalysed by demethylmenaquinone methyltransferase / 2-methoxy-6-polyprenyl-1,4-benzoquinol methylase: Ajs_0867.

The pathway described above: Ubiquinone and other terpenoid-quinone biosynthesis - Acidovorax sp. JS42
KEGG pathway ajs00130
Class: Metabolism > Metabolism of cofactors and vitamins
